Pathway: B cell receptor signaling pathway - Mus musculus (house mouse)
KEGG pathway mmu04662
Organism: Mus musculus (house mouse) (Eukaryotes > Animals > Mammals > Rodents)
Class: Organismal Systems > Immune system

B cells are an important component of adaptive immunity. They produce and secrete millions of different antibody molecules, each of which recognizes a different (foreign) antigen. The B cell receptor (BCR) is an integral membrane protein complex that is composed of two immunoglobulin (Ig) heavy chains, two Ig light chains and two heterodimers of Ig-alpha and Ig-beta. After BCR ligation by antigen, three main protein tyrosine kinases (PTKs) -the SRC-family kinase LYN, SYK and the TEC-family kinase BTK- are activated. Phosphatidylinositol 3-kinase (PI3K) and phospholipase C-gamma 2 (PLC-gamma 2) are important downstream effectors of BCR signalling. This signalling ultimately results in the expression of immediate early genes that further activate the expression of other genes involved in B cell proliferation, differentiation and Ig production as well as other processes.

Interactions and regulation:
- Lyn phosphorylates Cd79a, Cd79b, Btk, Syk and Cd19.
- Lyn activates Dapp1 by phosphorylation.
- Lyn activates Bank1.
- Syk phosphorylates Blnk and Plcg2.
- Syk activates Pik3ap1 by phosphorylation.
- Blnk binds Btk and Grb2.
- Btk phosphorylates Plcg2.
- Plcg2 binds Blnk.
- Plcg2 is linked to Rasgrp3 and Prkcb via Diacylglycerol.
- Plcg2 activates D-myo-Inositol 1,4,5-trisphosphate.
- Prkcb activates Card11 by phosphorylation.
- Rasgrp3 activates Hras/Kras/Nras.
- Hras/Kras/Nras acts indirectly on Fos/Jun.
- Hras/Kras/Nras activates Raf1.
- Raf1 activates Map2k1/Map2k2 by phosphorylation.
- Map2k1/Map2k2 activates Mapk1/Mapk3 by phosphorylation.
- Mapk1/Mapk3 activates Fos/Jun by phosphorylation.
- Grb2 binds Sos1/Sos2.
- Sos1/Sos2 activates Rasgrp3.
- Pik3ap1 binds Pik3ca group (Pik3ca, Pik3cd, Pik3r1, Pik3r2, Pik3r3, Pik3cb).
- Pik3ca group is linked to Akt1/Akt2/Akt3 via Phosphatidylinositol-3,4,5-trisphosphate.
- Akt1/Akt2/Akt3 inhibits Gsk3b by phosphorylation.
- Akt1/Akt2/Akt3 phosphorylates the complex of Ikbkb + Ikbkg + Chuk.
- Dapp1 activates Rac3/Rac1/Rac2.
- Bank1 binds Plcg2.
- Cd19 activates Pik3ca group and Vav1/Vav2/Vav3.
- Ptpn6 binds Pira12 group (Pira12, Pira13, Lilrb4b, Lilrb4a, Pira1, Pira11, Pira2, Lilra6, Pira4, Pira6, Pira7, Pirb, Lilra5), Cd22 and Cd72.
- Ptpn6 inhibits Btk and Syk by dephosphorylation.
- Blk binds Bank1.
- Blk activates Plcg2 by phosphorylation.
- Vav1/Vav2/Vav3 binds Blnk.
- Vav1/Vav2/Vav3 activates Rac3/Rac1/Rac2.
- Calcium cation activates Ppp3ca group (Ppp3ca, Ppp3cb, Ppp3cc, Ppp3r1, Ppp3r2).
- Ppp3ca group dephosphorylates Nfatc1/Nfatc2/Nfatc3.
- Inpp5d/Inppl1 binds Fcgr2b.
- Inpp5d/Inppl1 inhibits Phosphatidylinositol-3,4,5-trisphosphate by dephosphorylation.
- The complex of Malt1 + Bcl10 + Card11 activates Ikbkg by ubiquitination.
- Ikbkb phosphorylates Nfkbia/Nfkbib/Nfkbie.
- Nfkbia/Nfkbib/Nfkbie dissociates from Nfkb1/Rela.

Genes:
- Pira12 (100038909): paired-Ig-like receptor A12 precursor 1 precursor [K06512]
- Pira13 (100041146): leukocyte immunoglobulin-like receptor subfamily B member 3 isoform X1 [K06512]
- Card11 (108723): caspase recruitment domain-containing protein 11 isoform 2 [K07367]
- Raf1 (110157): RAF proto-oncogene serine/threonine-protein kinase isoform 1 [K04366; EC 2.7.11.1]
- Akt1 (11651): RAC-alpha serine/threonine-protein kinase isoform 1 [K04456; EC 2.7.11.1]
- Akt2 (11652): RAC-beta serine/threonine-protein kinase [K04456; EC 2.7.11.1]
- Bcl10 (12042): B-cell lymphoma/leukemia 10 [K07368]
- Blk (12143): tyrosine-protein kinase Blk [K08890; EC 2.7.10.2]
- Btk (12229): tyrosine-protein kinase BTK [K07370; EC 2.7.10.2]
- Cd19 (12478): B-lymphocyte antigen CD19 isoform 1 precursor [K06465]
- Cd22 (12483): B-cell receptor CD22 precursor [K06467]
- Cd72 (12517): B-cell differentiation antigen CD72 isoform 2 [K06504]
- Cd79a (12518): B-cell antigen receptor complex-associated protein alpha chain precursor [K06506]
- Cd81 (12520): CD81 antigen [K06508]
- Chuk (12675): inhibitor of nuclear factor kappa-B kinase subunit alpha isoform 2 [K04467; EC 2.7.11.10]
- Cr2 (12902): complement receptor type 2 isoform 1 precursor [K04012]
- Fcgr2b (14130): low affinity immunoglobulin gamma Fc region receptor II-b isoform 1 [K12560]
- Fos (14281): protein c-Fos [K04379]
- Lilrb4b (14727): leukocyte immunoglobulin-like receptor subfamily B member 4B isoform 1 precursor [K06512]
- Lilrb4a (14728): leukocyte immunoglobulin-like receptor subfamily B member 4A isoform 1 precursor [K06512]
- Grb2 (14784): growth factor receptor-bound protein 2 [K04364]
- Ptpn6 (15170): tyrosine-protein phosphatase non-receptor type 6 isoform a [K05697; EC 3.1.3.48]
- Hras (15461): GTPase HRas isoform 1 [K02833]
- Cd79b (15985): B-cell antigen receptor complex-associated protein beta chain isoform 1 precursor [K06507]
- Ikbkb (16150): inhibitor of nuclear factor kappa-B kinase subunit beta isoform 1 [K07209; EC 2.7.11.10]
- Ikbkg (16151): NF-kappa-B essential modulator isoform 1 [K07210]
- Inpp5d (16331): phosphatidylinositol 3,4,5-trisphosphate 5-phosphatase 1 isoform 1 [K03084; EC 3.1.3.86]
- Inppl1 (16332): phosphatidylinositol 3,4,5-trisphosphate 5-phosphatase 2 isoform a [K15909; EC 3.1.3.86]
- Jun (16476): transcription factor Jun [K04448]
- Kras (16653): GTPase KRas isoform 2 [K07827]
- Blnk (17060): B-cell linker protein isoform 1 [K07371]
- Rac3 (170758): ras-related C3 botulinum toxin substrate 3 [K07861]
- Lyn (17096): tyrosine-protein kinase Lyn isoform A [K05854; EC 2.7.10.2]
- Nfatc1 (18018): nuclear factor of activated T-cells, cytoplasmic 1 isoform 3 [K04446]
- Nfatc2 (18019): nuclear factor of activated T-cells, cytoplasmic 2 isoform a [K17332]
- Nfatc3 (18021): nuclear factor of activated T-cells, cytoplasmic 3 isoform 2 [K17333]
- Nfkb1 (18033): nuclear factor NF-kappa-B p105 subunit isoform 1 [K02580]
- Nfkbia (18035): NF-kappa-B inhibitor alpha [K04734]
- Nfkbib (18036): NF-kappa-B inhibitor beta [K02581]
- Nfkbie (18037): NF-kappa-B inhibitor epsilon isoform 1 [K05872]
- Nras (18176): GTPase NRas [K07828]
- Pik3ca (18706): phosphatidylinositol 4,5-bisphosphate 3-kinase catalytic subunit alpha isoform [K00922; EC 2.7.1.153]
- Pik3cd (18707): phosphatidylinositol 4,5-bisphosphate 3-kinase catalytic subunit delta isoform isoform a [K00922; EC 2.7.1.153]
- Pik3r1 (18708): phosphatidylinositol 3-kinase regulatory subunit alpha isoform 2 [K02649]
- Pik3r2 (18709): phosphatidylinositol 3-kinase regulatory subunit beta isoform 1 [K02649]
- Pik3r3 (18710): phosphatidylinositol 3-kinase regulatory subunit gamma isoform 1 [K02649]
- Pira1 (18722): paired-Ig-like receptor A1 precursor [K06512]
- Pira2 (18725): paired-Ig-like receptor A2 isoform 2 precursor [K06512]
- Lilra6 (18726): paired-Ig-like receptor A3 precursor [K06512]
- Pirb (18733): leukocyte immunoglobulin-like receptor subfamily B member 3 isoform 1 precursor [K06512]
- Prkcb (18751): protein kinase C beta type isoform 2 [K19662; EC 2.7.11.13]
- Ppp3ca (19055): protein phosphatase 3 catalytic subunit alpha isoform 1 [K04348; EC 3.1.3.16]
- Ppp3cb (19056): serine/threonine-protein phosphatase 2B catalytic subunit beta isoform isoform 1 [K04348; EC 3.1.3.16]
- Ppp3cc (19057): serine/threonine-protein phosphatase 2B catalytic subunit gamma isoform isoform 2 [K04348; EC 3.1.3.16]
- Ppp3r1 (19058): calcineurin subunit B type 1 [K06268]
- Ppp3r2 (19059): calcineurin subunit B type 2 [K06268]
- Rac1 (19353): ras-related C3 botulinum toxin substrate 1 isoform 2 [K04392]
- Rac2 (19354): ras-related C3 botulinum toxin substrate 2 [K07860]
- Rela (19697): transcription factor p65 isoform 1 [K04735]
- Sos1 (20662): son of sevenless homolog 1 [K03099]
- Sos2 (20663): son of sevenless homolog 2 [K03099]
- Syk (20963): tyrosine-protein kinase SYK [K05855; EC 2.7.10.2]
- Vav1 (22324): proto-oncogene vav isoform 1 [K05730]
- Vav2 (22325): guanine nucleotide exchange factor VAV2 [K05730]
- Lilra5 (232801): leukocyte immunoglobulin-like receptor precursor [K06512]
- Plcg2 (234779): 1-phosphatidylinositol 4,5-bisphosphate phosphodiesterase gamma-2 [K05859; EC 3.1.4.11]
- Akt3 (23797): RAC-gamma serine/threonine-protein kinase [K04456; EC 2.7.11.1]
- Rasgrp3 (240168): ras guanyl-releasing protein 3 [K12362]
- Malt1 (240354): mucosa-associated lymphoid tissue lymphoma translocation protein 1 homolog isoform 2 [K07369; EC 3.4.22.-]
- Bank1 (242248): B-cell scaffold protein with ankyrin repeats isoform 1 [K26239]
- Dapp1 (26377): dual adapter for phosphotyrosine and 3-phosphotyrosine and 3-phosphoinositide isoform 1 [K12229]
- Map2k1 (26395): dual specificity mitogen-activated protein kinase kinase 1 isoform 1 [K04368; EC 2.7.12.2]
- Map2k2 (26396): dual specificity mitogen-activated protein kinase kinase 2 isoform 1 [K04369; EC 2.7.12.2]
- Mapk1 (26413): mitogen-activated protein kinase 1 [K04371; EC 2.7.11.24]
- Mapk3 (26417): mitogen-activated protein kinase 3 [K04371; EC 2.7.11.24]
- Gsk3b (56637): glycogen synthase kinase-3 beta isoform 1 [K03083; EC 2.7.11.26]
- Vav3 (57257): guanine nucleotide exchange factor VAV3 isoform 1 [K05730]
- Ifitm1 (68713): interferon-induced transmembrane protein 1 isoform a [K19831]
- Pik3cb (74769): phosphatidylinositol 4,5-bisphosphate 3-kinase catalytic subunit beta isoform [K00922; EC 2.7.1.153]
- Pik3ap1 (83490): phosphoinositide 3-kinase adapter protein 1 [K12230]

Compounds on the reference map, across all species:
Calcium cation; Diacylglycerol; D-myo-Inositol 1,4,5-trisphosphate; Phosphatidylinositol-3,4,5-trisphosphate

Related pathways:
- MAPK signaling pathway; Calcium signaling pathway; NF-kappa B signaling pathway; Ubiquitin mediated proteolysis; PI3K-Akt signaling pathway; Complement and coagulation cascades; Regulation of actin cytoskeleton

References:
- Niiro H and Clark EA. Regulation of B-cell fate by antigen-receptor signals. Nat Rev Immunol 2:945-56 (2002) doi:10.1038/nri955
- Kurosaki T. Genetic analysis of B cell antigen receptor signaling. Annu Rev Immunol 17:555-92 (1999) doi:10.1146/annurev.immunol.17.1.555
- Nitschke L. The role of CD22 and other inhibitory co-receptors in B-cell activation. Curr Opin Immunol 17:290-7 (2005) doi:10.1016/j.coi.2005.03.005
- Morgan BP et al. Complement: central to innate immunity and bridging to adaptive responses. Immunol Lett 97:171-9 (2005) doi:10.1016/j.imlet.2004.11.010
- Kurosaki T. Regulation of B-cell signal transduction by adaptor proteins. Nat Rev Immunol 2:354-63 (2002) doi:10.1038/nri801
- Nitschke L and Tsubata T. Molecular interactions regulate BCR signal inhibition by CD22 and CD72. Trends Immunol 25:543-50 (2004) doi:10.1016/j.it.2004.08.002
- Jumaa H et al. B cell signaling and tumorigenesis. Annu Rev Immunol 23:415-45 (2005) doi:10.1146/annurev.immunol.23.021704.115606
- Rickert RC. Regulation of B lymphocyte activation by complement C3 and the B cell coreceptor complex. Curr Opin Immunol 17:237-43 (2005) doi:10.1016/j.coi.2005.03.001
- Zouali M and Sarmay G. B lymphocyte signaling pathways in systemic autoimmunity: implications for pathogenesis and treatment. Arthritis Rheum 50:2730-41 (2004) doi:10.1002/art.20487
- Chiles TC. Regulation and function of cyclin D2 in B lymphocyte subsets. J Immunol 173:2901-7 (2004) doi:10.4049/jimmunol.173.5.2901
- Allam A and Marshall AJ. Role of the adaptor proteins Bam32, TAPP1 and TAPP2 in lymphocyte activation. Immunol Lett 97:7-17 (2005) doi:10.1016/j.imlet.2004.09.019
- Gold MR. To make antibodies or not: signaling by the B-cell antigen receptor. Trends Pharmacol Sci 23:316-24 (2002) doi:10.1016/S0165-6147(02)02045-X
- Fu C et al. BLNK: a central linker protein in B cell activation. Immunity 9:93-103 (1998) PMID:9697839
- Okada T et al. BCAP: the tyrosine kinase substrate that connects B cell receptor to phosphoinositide 3-kinase activation. Immunity 13:817-27 (2000) doi:10.1016/S1074-7613(00)00079-0
- Shinohara H et al. IkappaB kinase beta-induced phosphorylation of CARMA1 contributes to CARMA1 Bcl10 MALT1 complex formation in B cells. J Exp Med 204:3285-93 (2007) doi:10.1084/jem.20070379
